L-tryptophan degradation via kynurenine pathway in Beauveria brongniartii RCEF 3172

Class: Amino-acid degradation. Proteins placed by automatic annotation (unreviewed entries).

Sub-pathway: L-kynurenine from L-tryptophan
Step 2 of 2: arylformamidase (EC 3.5.1.9). Genes: BBO_03721 (A0A162JPK3)
  N-formyl-L-kynurenine + H2O = L-kynurenine + formate + H(+) [RHEA:13009]
